Malonyl-CoA biosynthesis in Gordonia mangrovi

Class: Lipid metabolism. Proteins placed by automatic annotation (unreviewed entries).

Other members. Genes: GIY30_12155 (A0A6L7GUA4)
